Pathway: Toluene degradation - Tepidiforma flava
KEGG pathway tfla00623
Organism: Tepidiforma flava (Prokaryotes > Bacteria > Chloroflexota > Tepidiforma)
The steps and any description are KEGG's general ones. This genome's genes are matched to them by orthology.
Class: Metabolism > Xenobiotics biodegradation and metabolism

## Reactions
- Benzylsuccinate => Benzylsuccinyl-CoA. Benzylsuccinate + Succinyl-CoA <=> Benzylsuccinyl-CoA + Succinate (R05588, EC 2.8.3.15). Catalysed by benzylsuccinate CoA-transferase BbsF subunit: O0235_03140.
- E-Phenylitaconyl-CoA => (2S)-[(R)-Hydroxy(phenyl)methyl]succinyl-CoA. E-Phenylitaconyl-CoA + H2O <=> (2S)-[(R)-Hydroxy(phenyl)methyl]succinyl-CoA (R05599, EC 4.2.1.180). Catalysed by (E)-benzylidenesuccinyl-CoA hydratase: O0235_09860.
- 3-Chloro-2-methyldienelactone => 3-Chloro-2-methylmaleylacetate. 3-Chloro-2-methyldienelactone + H2O <=> 3-Chloro-2-methylmaleylacetate (R09220, EC 3.1.1.45). Catalysed by carboxymethylenebutenolidase: O0235_01405, O0235_11140.
- 2-Chloro-5-methyl-cis-dienelactone => 2-Chloro-5-methylmaleylacetate. 2-Chloro-5-methyl-cis-dienelactone + H2O <=> 2-Chloro-5-methylmaleylacetate (R09222, EC 3.1.1.45). Catalysed by carboxymethylenebutenolidase: O0235_01405, O0235_11140.
